PRCC
Organism: Homo sapiens
Evidence: text mining, prediction, high-throughput screens or automatic expansion of pathway diagrams; not curated as such by hand
Identifier: Q92733
Protein name: Proline-rich protein PRCC

Text-mined or predicted regulation:
Transcription factors without a cited paper, each regulates transcription of PRCC: CEBPA, CTCF, EGR1, FOS, FOXA1, FOXP1, GATA2, GATA3, HNF4A, MITF, RUNX1, SOX2, SPI1, STAT1, TFAP2C, ZNF263 [PAZAR, DoRothEA confidence D]; E2F4 [ARACNe-GTEx, PAZAR, DoRothEA confidence D]; ESR1, ETS1 [ENCODE-proximal, PAZAR, DoRothEA confidence D]; FOXJ2, GFI1B, MYC, TGIF2, ZNF197 [ReMap, DoRothEA confidence D]; SIX5 [ENCODE-proximal, ReMap, DoRothEA confidence D]; THAP11 [ARACNe-GTEx, ReMap, DoRothEA confidence C]